Inorganic Ion Transport and Metabolism in Flavobacterium xueshanense CGMCC 1 9227
Subsystem of EMBL GEMs Flavobacterium xueshanense CGMCC 1 9227, a genome-scale metabolic model of Flavobacterium xueshanense CGMCC 1 9227. It holds 24 reactions and 11 genes.
The model file names no subsystems; reactions are grouped by the subsystem or pathway that their identifiers have in BiGG, VMH, KEGG or MetaCyc, so a group may be only a fragment of its pathway.

- Arsenate + 2 Reduced glutathione -> Arsenite + Oxidized glutathione + H2O in the cytosol. Arsenate reductase (EC 1.20.4.1), encoded by WP_091205582.1.
- Cadmium [periplasm] -> Cadmium [cytosol]. Cadmium (+2) transport in via permease (no H+), encoded by WP_091203259.1.
- H+ [cytosol] + 2 Chloride [periplasm] -> 2 Chloride [cytosol] + H+ [periplasm]. Chloride transport out via proton antiport (2:1) (periplasm), encoded by WP_091208574.1.
- Co2+ [periplasm] -> Co2+ [cytosol]. Cobalt transport in via permease (no H+), encoded by WP_091203259.1.
- 4 Cu+ + 4 H+ + O2 -> 4 Cu2+ + 2 H2O in the periplasm. Cuprous Oxidase (Cu+1) (EC 1.16.3), encoded by WP_091202784.1.
- Cu2+ [periplasm] -> Cu2+ [cytosol]. Copper transport in via permease (no H+), encoded by WP_091203259.1.
- ATP [cytosol] + H2O [cytosol] + Fe2+ [periplasm] -> ADP [cytosol] + Fe2+ [cytosol] + H+ [cytosol] + Phosphate [cytosol]. Iron (II) transport via ABC system (periplasm), encoded by WP_091202458.1.
- Fe2+ [periplasm] -> Fe2+ [cytosol]. Iron (+2) transport in via permease (no H+), encoded by WP_091203259.1.
- 4 Fe2+ + 4 H+ + O2 -> 4 Fe3+ + 2 H2O in the periplasm. Ferroxidase (EC 1.16.3.1), encoded by WP_091202784.1.
- ATP [cytosol] + H2O [cytosol] + Magnesium [periplasm] -> ADP [cytosol] + H+ [cytosol] + Magnesium [cytosol] + Phosphate [cytosol]. Magnesium (Mg+2) ABC transporter (ubtake, periplasm) (EC 3.6.3.2), encoded by WP_091204645.1.
- Mn2+ [periplasm] -> Mn2+ [cytosol]. Manganese transport in via permease (no H+), encoded by WP_091203259.1.
- Sodium [cytosol] + 2 H+ [periplasm] -> 2 H+ [cytosol] + Sodium [periplasm]. Sodium proton antiporter (H:NA is 2) (periplasm), encoded by WP_091203505.1.
- Sodium [cytosol] + H+ [periplasm] -> H+ [cytosol] + Sodium [periplasm]. Sodium transport out via proton antiport (cytoplasm to periplasm), encoded by WP_091207227.1.
- Ammonium [periplasm] <-> Ammonium [cytosol]. Ammonia reversible transport (periplasm), spontaneous (no gene).
- Nitric oxide [periplasm] <-> Nitric oxide [cytosol]. NO transport (diffusion), spontaneous (no gene).
- O2 [periplasm] <-> O2 [cytosol]. O2 transport via diffusion (periplasm), spontaneous (no gene).
- ATP [cytosol] + H2O [cytosol] + Salmochelin-S4-Fe-III [periplasm] -> ADP [cytosol] + H+ [cytosol] + Phosphate [cytosol] + Salmochelin-S4-Fe-III [cytosol]. Salmochelin S4 Fe III transport via ABC system periplasm, no gene assigned.
- Reduced riboflavin + 2 Salmochelin-S4-Fe-III -> 2 Fe2+ + 2 H+ + Riboflavin + 2 Salmochelin-S4 in the cytosol. Salmochelin S4 Fe III reduction Fe III unloading, no gene assigned.
- H+ [periplasm] + Salmochelin-S4 [periplasm] -> H+ [cytosol] + Salmochelin-S4 [extracellular space]. Salmochelin S4 transport secretion periplasm, no gene assigned.
- H+ [periplasm] + Sulfate [periplasm] -> H+ [cytosol] + Sulfate [cytosol]. Sulfate transport in via proton symport (periplasm to cytoplasm), no gene assigned.
- H+ [periplasm] + Potassium [periplasm] -> H+ [cytosol] + Potassium [cytosol]. Potassium transport in via proton symport (periplasm), encoded by WP_091208874.1.
- Potassium [cytosol] + H+ [periplasm] -> H+ [cytosol] + Potassium [periplasm]. Potassium transport out via proton antiport (periplasm), encoded by WP_091208048.1.
- ATP [cytosol] + H2O [cytosol] + Zinc [cytosol] -> ADP [cytosol] + H+ [cytosol] + Phosphate [cytosol] + Zinc [periplasm]. Zinc (Zn+2) ABC transporter, efflux (periplasm) (EC 3.6.3.5), encoded by WP_091206341.1.
- Zinc [periplasm] -> Zinc [cytosol]. Zinc transport in via permease (no H+), encoded by WP_091203259.1.